Pathway: Terpenoid backbone biosynthesis - Paraclostridium sordellii
KEGG pathway psor00900
Organism: Paraclostridium sordellii (Prokaryotes > Bacteria > Clostridia > Paraclostridium)
Genes are placed on KEGG's reference pathway by orthology. The organism may not use every step.
Only part of this genome's gene assignments is listed here.
Class: Metabolism > Metabolism of terpenoids and polyketides

## C5 isoprenoid biosynthesis, non-mevalonate pathway (module M00096, partly present)
1) D-Glyceraldehyde 3-phosphate + Pyruvate <=> 1-Deoxy-D-xylulose 5-phosphate. Pyruvate + D-Glyceraldehyde 3-phosphate <=> 1-Deoxy-D-xylulose 5-phosphate + CO2 (R05636, EC 2.2.1.7). Catalysed by 1-deoxy-D-xylulose-5-phosphate synthase: RSJ16_11660, RSJ16_14525.
2) 1-Deoxy-D-xylulose 5-phosphate => 2-C-Methyl-D-erythritol 4-phosphate. 2-C-Methyl-D-erythritol 4-phosphate + NADP+ <=> 1-Deoxy-D-xylulose 5-phosphate + NADPH + H+ (R05688, EC 1.1.1.267). Catalysed by 1-deoxy-D-xylulose-5-phosphate reductoisomerase: RSJ16_12985.
3) 2-C-Methyl-D-erythritol 4-phosphate => 4-(Cytidine 5'-diphospho)-2-C-methyl-D-erythritol. 2-C-Methyl-D-erythritol 4-phosphate + CTP <=> 4-(Cytidine 5'-diphospho)-2-C-methyl-D-erythritol + Diphosphate (R05633, EC 2.7.7.60). Catalysed by 2-C-methyl-D-erythritol 4-phosphate cytidylyltransferase: RSJ16_00655.
4) 4-(Cytidine 5'-diphospho)-2-C-methyl-D-erythritol => 2-Phospho-4-(cytidine 5'-diphospho)-2-C-methyl-D-erythritol. 4-(Cytidine 5'-diphospho)-2-C-methyl-D-erythritol + ATP <=> 2-Phospho-4-(cytidine 5'-diphospho)-2-C-methyl-D-erythritol + ADP (R05634, EC 2.7.1.148). Catalysed by 4-diphosphocytidyl-2-C-methyl-D-erythritol kinase: RSJ16_17200.
5) 2-Phospho-4-(cytidine 5'-diphospho)-2-C-methyl-D-erythritol => 2-C-Methyl-D-erythritol 2,4-cyclodiphosphate. 2-Phospho-4-(cytidine 5'-diphospho)-2-C-methyl-D-erythritol <=> 2-C-Methyl-D-erythritol 2,4-cyclodiphosphate + CMP (R05637, EC 4.6.1.12). Catalysed by 2-C-methyl-D-erythritol 2,4-cyclodiphosphate synthase: RSJ16_00660.
6) 2-C-Methyl-D-erythritol 2,4-cyclodiphosphate => 1-Hydroxy-2-methyl-2-butenyl 4-diphosphate. 2-C-Methyl-D-erythritol 2,4-cyclodiphosphate + 2 Reduced ferredoxin <=> 1-Hydroxy-2-methyl-2-butenyl 4-diphosphate + H2O + 2 Oxidized ferredoxin (R08689, EC 1.17.7.1). Catalysed by (E)-4-hydroxy-3-methylbut-2-enyl-diphosphate synthase: RSJ16_12975. Alternatively: 1-Hydroxy-2-methyl-2-butenyl 4-diphosphate + H2O + Oxidized flavodoxin <=> 2-C-Methyl-D-erythritol 2,4-cyclodiphosphate + Reduced flavodoxin (R10859, EC 1.17.7.3). Catalysed by (E)-4-hydroxy-3-methylbut-2-enyl-diphosphate synthase: RSJ16_12975.
7) 1-Hydroxy-2-methyl-2-butenyl 4-diphosphate => Isopentenyl diphosphate. 1-Hydroxy-2-methyl-2-butenyl 4-diphosphate + 2 Reduced ferredoxin + 2 H+ <=> Isopentenyl diphosphate + 2 Oxidized ferredoxin + H2O (R05884, EC 1.17.7.4). Catalysed by 4-hydroxy-3-methylbut-2-en-1-yl diphosphate reductase: RSJ16_09620.
8) Isopentenyl diphosphate <=> Dimethylallyl diphosphate. Reaction R01123.

## C10-C20 isoprenoid biosynthesis, bacteria (module M00364, partly present)
1) Dimethylallyl diphosphate + Isopentenyl diphosphate => Geranyl diphosphate. Dimethylallyl diphosphate + Isopentenyl diphosphate <=> Diphosphate + Geranyl diphosphate (R01658, EC 2.5.1.1). Catalysed by geranylgeranyl diphosphate synthase, type II: RSJ16_14535.
2) Geranyl diphosphate + Isopentenyl diphosphate => trans,trans-Farnesyl diphosphate. Geranyl diphosphate + Isopentenyl diphosphate <=> Diphosphate + trans,trans-Farnesyl diphosphate (R02003, EC 2.5.1.10). Catalysed by geranylgeranyl diphosphate synthase, type II: RSJ16_14535.
3) trans,trans-Farnesyl diphosphate + Isopentenyl diphosphate => Geranylgeranyl diphosphate. trans,trans-Farnesyl diphosphate + Isopentenyl diphosphate <=> Diphosphate + Geranylgeranyl diphosphate (R02061, EC 2.5.1.29). Catalysed by geranylgeranyl diphosphate synthase, type II: RSJ16_14535.

## Further reactions
* 1-Hydroxy-2-methyl-2-butenyl 4-diphosphate => Dimethylallyl diphosphate. Dimethylallyl diphosphate + 2 Oxidized ferredoxin + H2O <=> 1-Hydroxy-2-methyl-2-butenyl 4-diphosphate + 2 Reduced ferredoxin + 2 H+ (R08210, EC 1.17.7.4). Catalysed by 4-hydroxy-3-methylbut-2-en-1-yl diphosphate reductase: RSJ16_09620.
* trans,trans-Farnesyl diphosphate => di-trans,poly-cis-Undecaprenyl diphosphate. trans,trans-Farnesyl diphosphate + 8 Isopentenyl diphosphate <=> di-trans,poly-cis-Undecaprenyl diphosphate + 8 Diphosphate (R06447, EC 2.5.1.31). Catalysed by undecaprenyl diphosphate synthase: RSJ16_12995, RSJ16_15235.
